# Acidilobus sp. 7A

Carbohydrate-active enzymes of this genome, by CAZy family (locus or protein name [GenBank protein]).
Taxonomy ID: 1577685
Lineage: cellular organisms; Archaea; Thermoproteati; Thermoproteota; Thermoprotei; Acidilobales; Acidilobaceae; Acidilobus; unclassified Acidilobus
Glycoside Hydrolases (GH) in 18 proteins; GlycosylTransferases (GT) in 19 proteins; Carbohydrate Esterases (CE) in 1 proteins

GH1 (1): SE86_03625 [AMD30575.1]
GH5 (3): SE86_04550 (fragment) [AMD30698.1]; SE86_03690 (fragment) [AMD30586.1]; SE86_03695 (fragment) [AMD30587.1]
GH12 (3): SE86_03630 [AMD30576.1]; SE86_03660 [AMD30581.1]; SE86_04245 [AMD30662.1]
GH13 (1): SE86_06510 [AMD30973.1]
GH15 (2): SE86_02480 [AMD30429.1]; SE86_02580 [AMD31241.1]
GH31 (1): SE86_05890 [AMD30889.1]
GH38 (1): SE86_04340 [AMD31304.1]
GH57 (3): SE86_02625 [AMD30447.1]; SE86_05670 [AMD30855.1]; SE86_02555 [AMD30438.1]
GH77 (1): SE86_05155 [AMD30778.1]
GH116 (1): SE86_03575 [AMD30568.1]
GH122 (1): SE86_03500 [AMD31276.1]
GT1 (1): SE86_07545 [AMD31114.1]
GT2 (5): SE86_03145 [AMD31263.1]; SE86_00535 [AMD30164.1]; SE86_01760 [AMD30331.1]; SE86_01105 [AMD30244.1]; SE86_05790 [AMD30872.1]
GT4 (7): SE86_00750 [AMD30193.1]; SE86_00465 [AMD30154.1]; SE86_00470 [AMD30155.1]; SE86_03580 [AMD31280.1]; SE86_03310 [AMD30532.1]; SE86_00520 [AMD30161.1]; SE86_00530 [AMD30163.1]
GT5 (1): SE86_02630 [AMD31244.1]
GT20 (1): SE86_05785 [AMD31349.1]
GT35 (1): SE86_06515 [AMD30974.1]
GT66 (2): SE86_07575 [AMD31117.1]; SE86_04435 (fragment) [AMD30681.1]
GT115 (1): SE86_01095 [AMD30243.1]
CE9 (1): SE86_04580 [AMD30703.1]